Pathway: Carbapenem biosynthesis - Treponema peruense
KEGG pathway tper00332
Organism: Treponema peruense (Prokaryotes > Bacteria > Spirochaetota > Treponema)
Genes are placed on KEGG's reference pathway by orthology. The organism may not use every step.
Class: Metabolism > Biosynthesis of other secondary metabolites

Carbapenems are broad-spectrum beta-lactam antibiotics, which are often considered as the antibiotics of last resort. A naturally occurring carbapenem, thienamycin, was first discovered in Streptomyces cattleya. This diagram shows how a simple carbapenem, carbapenem-3-carboxylate, is synthesized from malonyl-CoA and pyrroline-5-carboxylate. For structurally complex carbapenems, such as thienamycin, olivanic acid, epi-thienamycin and carbapenems of the OA-6129 group, uncertainty remains about the mechanism and timing for the inversion of the C-5 carbapenam bridgehead, the desaturation of the C-2/C-3 bond and the attachment of the C-2 and C-6 side chains.

Reactions:
- L-Glutamate => L-Glutamyl 5-phosphate. ATP + L-Glutamate <=> ADP + L-Glutamyl 5-phosphate (R00239, EC 2.7.2.11). Catalysed by glutamate 5-kinase: proB (IWA51_00290).
- L-Glutamyl 5-phosphate => L-Glutamate 5-semialdehyde. L-Glutamate 5-semialdehyde + Orthophosphate + NADP+ <=> L-Glutamyl 5-phosphate + NADPH + H+ (R03313, EC 1.2.1.41). Catalysed by glutamate-5-semialdehyde dehydrogenase: IWA51_00295.
